One subsystem of EMBL GEMs Demetria terragena DSM 11295, a genome-scale metabolic model of Demetria terragena DSM 11295: 6 reactions and 6 genes.
The model file names no subsystems; reactions are grouped by the subsystem or pathway that their identifiers have in BiGG, VMH, KEGG or MetaCyc, so a group may be only a fragment of its pathway.

- 3-(4-Hydroxyphenyl)pyruvate + O2 → CO2 + Homogentisate in the cytosol. 4 Hydroxyphenylpyruvateoxygen oxidoreductase (EC 1.13.11.27), encoded by WP_018155428.1.
- O2 + Homogentisate → H+ + 4 Maleylacetoacetate in the cytosol. Homogentisateoxygen 1 2 oxidoreductase  decyclizing (EC 1.13.11.5), encoded by WP_018155447.1.
- 4 Maleylacetoacetate → 4 Fumarylacetoacetate in the cytosol. Maleylacetoacetate isomerase (EC 5.2.1.2), no gene assigned.
- H2O + 4 Fumarylacetoacetate → Acetoacetate + Fumarate + H+ in the cytosol. Fumarylacetoacetase (EC 3.7.1.2), encoded by WP_018155445.1.
- 5-Carboxymethyl-2-hydroxymuconate → 5-Carboxy-2-oxohept-3-enedioate in the cytosol. 5 carboxymethyl 2 hydroxymuconate delta isomerase (EC 5.3.3.10), no gene assigned.
- 2-Hydroxyhepta-2-4-dienedioate ⇌ 2-Oxohept-3-ene-1,7-dioate in the cytosol. 2-hydroxyhepta-2,4-diene-1,7-dioate isomerase, encoded by WP_018155181.1 or WP_018156490.1 or WP_018158126.1.

Subsystem: Tyrosine metabolism